Organism: Oryza sativa Japonica Group
Source: PlantRegMap
Method: promoter motif matches that lie in conserved elements or pass the FunTFBS conservation filter

Targets with a functional binding site (FunTFBS) (12):
LOC_Os01g61010, LOC_Os11g38590, LOC_Os12g24700, LOC_Os01g27330, LOC_Os06g05070, LOC_Os07g46315, LOC_Os01g12840, LOC_Os02g32570, LOC_Os01g19970, LOC_Os02g43870, LOC_Os06g22000, LOC_Os04g18810

Targets with a motif in a conserved element (52):
LOC_Os01g09830, LOC_Os01g50400, LOC_Os01g55370, LOC_Os01g55380, LOC_Os01g70480, LOC_Os02g13555, LOC_Os02g39620, LOC_Os02g51330, LOC_Os03g03600, LOC_Os03g07250, LOC_Os03g10750, LOC_Os03g12670, LOC_Os03g17660, LOC_Os03g27370, LOC_Os03g32100, LOC_Os03g37830, LOC_Os03g38920, LOC_Os03g42050, LOC_Os03g46720, LOC_Os03g51459, LOC_Os03g52660, LOC_Os03g56840, LOC_Os04g19630, LOC_Os04g20630, LOC_Os04g35114,
LOC_Os04g38810, LOC_Os05g27304, LOC_Os05g37790, LOC_Os05g38360, LOC_Os05g43310, LOC_Os06g06810, LOC_Os06g09400, LOC_Os07g27050, LOC_Os07g32890, LOC_Os07g32900, LOC_Os07g40930, LOC_Os07g47290, LOC_Os08g07010, LOC_Os08g15306, LOC_Os08g35860, LOC_Os08g44730, LOC_Os09g09370, LOC_Os09g15170, LOC_Os09g26420, LOC_Os09g29920, LOC_Os09g33780, LOC_Os10g13410, LOC_Os10g14870, LOC_Os10g21314, LOC_Os10g26670,
LOC_Os10g36200, LOC_Os11g32540

Regulon: LOC_Os01g19694 targets
Family: TALE
